TRNA-queuosine biosynthesis in Ezakiella coagulans

Class: tRNA modification. Proteins placed by automatic annotation (unreviewed entries).

Member: tRNA-guanosine(34) preQ1 transglycosylase (EC 2.4.2.29). Genes: tgt (C7381_10619, A0A2U1E2G9)
  7-aminomethyl-7-carbaguanine + guanosine(34) in tRNA = 7-aminomethyl-7-carbaguanosine(34) in tRNA + guanine [RHEA:24104]
Member: S-adenosylmethionine:tRNA ribosyltransferase-isomerase (EC 2.4.99.17). Genes: queA (C7381_10618, A0A2U1E2G7)
  7-aminomethyl-7-carbaguanosine(34) in tRNA + S-adenosyl-L-methionine = epoxyqueuosine(34) in tRNA + adenine + L-methionine + 2 H(+) [RHEA:32155]
